Organism: Desulfuromonas soudanensis. Proteins placed by automatic annotation (unreviewed entries).

Member: cysteine desulfurase (EC 2.8.1.7). Genes: nifS (DSOUD_2209, A0A0M5IW40)
  (sulfur carrier)-H + L-cysteine = (sulfur carrier)-SH + L-alanine [RHEA:43892]

Pathway: iron-sulfur cluster biosynthesis (cofactor biosynthesis) in Desulfuromonas soudanensis.
